Ubiquinone and other terpenoid-quinone biosynthesis in Aeromicrobium massiliense JC14
Subsystem of AGORA2 Aeromicrobium massiliense JC14, a genome-scale metabolic model of Aeromicrobium massiliense JC14, version 2.01. It holds 18 reactions and 5 genes.

1. Chorismate pyruvate lyase (CHRPL), EC 4.1.3.40
   chorismate => 4-hydroxybenzoate + Pyruvate  (cytosol)

2. Hydroxybenzoate octaprenyltransferase (HBZOPT), EC 2.5.1.39
   4-hydroxybenzoate + all-trans-Octaprenyl diphosphate => 3-Octaprenyl-4-hydroxybenzoate + Diphosphate  (cytosol)

3. Octaprenyl-hydroxybenzoate decarboxylase (OPHBDC), EC 4.1.1.-
   3-Octaprenyl-4-hydroxybenzoate + H+ => 2-Octaprenylphenol + CO2  (cytosol)

4. 2-Octaprenylphenol hydroxylase (anaerobic) (OPHHX3)
   2-Octaprenylphenol + 2 ATP + 3 H2O + NAD+ => 2-Octaprenyl-6-hydroxyphenol + 2 ADP + 3 H+ + NADH + 2 phosphate  (cytosol)

5. 2-octaprenyl-6-hydroxyphenol methylase (OHPHM), EC 2.1.1.222, 2.1.1.64
   2-Octaprenyl-6-hydroxyphenol + S-Adenosyl-L-methionine => 2-Octaprenyl-6-methoxyphenol + S-Adenosyl-L-homocysteine + H+  (cytosol)

6. 2-octaprenyl-6-methoxyphenol hydroxylase (anaerobic) (OMPHHX3), EC 1.14.13.-
   2-Octaprenyl-6-methoxyphenol + 2 ATP + 3 H2O + NAD+ => 2-Octaprenyl-6-methoxy-1,4-benzoquinol + 2 ADP + 3 H+ + NADH + 2 phosphate  (cytosol)

7. 2-Octaprenyl-6-methoxy-benzoquinol methylase (OMBZLM), EC 2.1.1.201
   2-Octaprenyl-6-methoxy-1,4-benzoquinol + S-Adenosyl-L-methionine => 2-Octaprenyl-3-methyl-6-methoxy- 1,4-benzoquinol + S-Adenosyl-L-homocysteine + H+  (cytosol)

8. 2-Octaprenyl-3-methyl-6-methoxy-1,4-benzoquinol hydroxylase (anaerobic) (OMMBLHX3), EC 1.14.13.-
   2-Octaprenyl-3-methyl-6-methoxy- 1,4-benzoquinol + 2 ATP + 3 H2O + NAD+ => 2-Octaprenyl-3-methyl-5-hydroxy-6-methoxy-1,4-benzoquinol + 2 ADP + 3 H+ + NADH + 2 phosphate  (cytosol)

9. 3-Dimethylubiquinonol 3-methyltransferase (DMQMT), EC 2.1.1.64
   2-Octaprenyl-3-methyl-5-hydroxy-6-methoxy-1,4-benzoquinol + S-Adenosyl-L-methionine => S-Adenosyl-L-homocysteine + H+ + Ubiquinol-8  (cytosol)

10. isochorismate synthase (ICHORS), EC 5.4.99.6
   chorismate <=> Isochorismate  (cytosol)
   Genes: HGAM_RS01590 or HGAM_RS01590

11. 2-succinyl-5-enolpyruvyl-6-hydroxy-3-cyclohexene-1-carboxylic-acid synthase (SEPHCHS), EC 2.2.1.9
   2-Oxoglutarate + H+ + Isochorismate => 2-Succinyl-5-enolpyruvyl-6-hydroxy-3-cyclohexene-1-carboxylate + CO2  (cytosol)
   Genes: HGAM_RS01640

12. 2-succinyl-6-hydroxy-2,4-cyclohexadiene-1-carboxylate synthase (SHCHCS3), EC 4.2.99.20
   2-Succinyl-5-enolpyruvyl-6-hydroxy-3-cyclohexene-1-carboxylate => 2-Succinyl-6-hydroxy-2,4-cyclohexadiene-1-carboxylate + Pyruvate  (cytosol)

13. O-succinylbenzoate-CoA synthase (SUCBZS), EC 4.2.1.-
   2-Succinyl-6-hydroxy-2,4-cyclohexadiene-1-carboxylate => H2O + o-Succinylbenzoate  (cytosol)
   Genes: HGAM_RS01645

14. o-succinylbenzoate-CoA ligase (SUCBZL), EC 6.2.1.26
   ATP + CoA + o-Succinylbenzoate => AMP + Diphosphate + O-Succinylbenzoyl-CoA  (cytosol)
   Genes: HGAM_RS17205

15. 1,4-dihydroxy-2-naphthoyl-CoA synthase (DHNAS)
   H+ + O-Succinylbenzoyl-CoA => 1,4-Dihydroxy-2-naphthoyl-CoA + H2O  (cytosol)
   Genes: HGAM_RS09035

16. naphthoate synthase (NPHS), EC 4.1.3.36
   O-Succinylbenzoyl-CoA => CoA + 1,4-Dihydroxy-2-naphthoate  (cytosol)
   Genes: HGAM_RS09035

17. 1,4-dihydroxy-2-naphthoate octaprenyltransferase (DHNAOT4), EC 2.5.1.74
   1,4-Dihydroxy-2-naphthoate + H+ + all-trans-Octaprenyl diphosphate => 2-Demethylmenaquinol 8 + CO2 + Diphosphate  (cytosol)

18. S-adenosylmethione:2-demthylmenaquinole methyltransferase (menaquinone 8) (AMMQLT8), EC 2.1.1.163
   2-Demethylmenaquinol 8 + S-Adenosyl-L-methionine => S-Adenosyl-L-homocysteine + H+ + Menaquinol 8  (cytosol)

Genes: HGAM_RS09035, HGAM_RS01590, HGAM_RS01640, HGAM_RS17205, HGAM_RS01645